A KEGG organism pathway
Organism: Candidatus Planktophila sulfonica (Prokaryotes > Bacteria > Actinomycetota > Planktophila)
Derived from the reference map by orthology, which does not show that the pathway is active here.

Reactions
  1D-myo-Inositol 3-phosphate => myo-Inositol. 1D-myo-Inositol 3-phosphate + H2O <=> myo-Inositol + Orthophosphate (R01187, EC 3.1.3.25). Catalysed by myo-inositol-1(or 4)-monophosphatase: A1sIA56_02455.
  Inositol 1-phosphate => myo-Inositol. Inositol 1-phosphate + H2O <=> myo-Inositol + Orthophosphate (R01185, EC 3.1.3.25). Catalysed by myo-inositol-1(or 4)-monophosphatase: A1sIA56_02455.
  myo-Inositol <=> 2,4,6/3,5-Pentahydroxycyclohexanone. myo-Inositol + NAD+ <=> 2,4,6/3,5-Pentahydroxycyclohexanone + NADH + H+ (R01183, EC 1.1.1.18). Catalysed by myo-inositol 2-dehydrogenase / D-chiro-inositol 1-dehydrogenase: A1sIA56_01475.
  2,4,6/3,5-Pentahydroxycyclohexanone <=> 3D-3,5/4-Trihydroxycyclohexane-1,2-dione. 2,4,6/3,5-Pentahydroxycyclohexanone <=> 3D-3,5/4-Trihydroxycyclohexane-1,2-dione + H2O (R02782, EC 4.2.1.44). Catalysed by inosose dehydratase: A1sIA56_01490.
  3D-3,5/4-Trihydroxycyclohexane-1,2-dione => 5-Deoxy-D-glucuronate. 3D-3,5/4-Trihydroxycyclohexane-1,2-dione + H2O <=> 5-Deoxy-D-glucuronate (R08603, EC 3.7.1.22). Catalysed by 3D-(3,5/4)-trihydroxycyclohexane-1,2-dione acylhydrolase (decyclizing): A1sIA56_01495.
  5-Deoxy-D-glucuronate <=> 2-Deoxy-5-keto-D-gluconic acid (R08503, EC 5.3.1.30). Catalysed by 5-deoxy-glucuronate isomerase: A1sIA56_01500.
  3-Oxopropanoate => Acetyl-CoA. 3-Oxopropanoate + CoA + NAD+ <=> Acetyl-CoA + CO2 + NADH + H+ (R00705, EC 1.2.1.18, 1.2.1.27). Catalysed by malonate-semialdehyde dehydrogenase (acetylating) / methylmalonate-semialdehyde dehydrogenase: A1sIA56_01505.
  3-Oxopropanoate => Acetyl-CoA. 3-Oxopropanoate + CoA + NADP+ <=> Acetyl-CoA + CO2 + NADPH + H+ (R00706, EC 1.2.1.18). Catalysed by malonate-semialdehyde dehydrogenase (acetylating) / methylmalonate-semialdehyde dehydrogenase: A1sIA56_01505.
  Glycerone phosphate => D-Glyceraldehyde 3-phosphate. D-Glyceraldehyde 3-phosphate <=> Glycerone phosphate (R01015, EC 5.3.1.1). Catalysed by triosephosphate isomerase (TIM): A1sIA56_02970.
  1D-myo-Inositol 3-phosphate => 1-Phosphatidyl-1D-myo-inositol 3-phosphate. 1D-myo-Inositol 3-phosphate + CDP-diacylglycerol <=> 1-Phosphatidyl-1D-myo-inositol 3-phosphate + CMP (R13328, EC 2.7.8.-). Catalysed by phosphatidylinositol phosphate synthase: A1sIA56_03650.
  myo-Inositol 4-phosphate => myo-Inositol. myo-Inositol 4-phosphate + H2O <=> myo-Inositol + Orthophosphate (R01186, EC 3.1.3.25). Catalysed by myo-inositol-1(or 4)-monophosphatase: A1sIA56_02455.
  D-Glucose 6-phosphate <=> 1D-myo-Inositol 3-phosphate (R07324, EC 5.5.1.4). Catalysed by myo-inositol-1-phosphate synthase: A1sIA56_03995.
  1D-chiro-Inositol <=> 1-Keto-D-chiro-inositol. 1D-chiro-Inositol + NAD+ <=> 1-Keto-D-chiro-inositol + NADH + H+ (R09951, EC 1.1.1.369). Catalysed by myo-inositol 2-dehydrogenase / D-chiro-inositol 1-dehydrogenase: A1sIA56_01475.

Name of this pathway: Inositol phosphate metabolism - Candidatus Planktophila sulfonica
KEGG pathway psuf00562
Class: Metabolism > Carbohydrate metabolism
